L-phenylalanine biosynthesis in Nitrosomonas ureae

Class: Amino-acid biosynthesis. Proteins placed by automatic annotation (unreviewed entries).

Sub-pathway: phenylpyruvate from prephenate
Step 1 of 1: prephenate dehydratase (EC 4.2.1.51); chorismate mutase (EC 5.4.99.5). Genes: SAMN05216406_13622 (A0A0S3AJB3)
  prephenate + H(+) = 3-phenylpyruvate + CO2 + H2O [RHEA:21648]
  chorismate = prephenate [RHEA:13897]
